Cell wall organisation > hemicellulose > heteromannan > biosynthesis > mannan synthase activities > mannan synthase (CSLD)
Oropetium thomaeum, MapMan bin assignment (PLAZA 5.0)

Identifier: 21.2.3.1.1.2
Parent bin: Cell wall organisation > hemicellulose > heteromannan > biosynthesis > mannan synthase activities

Genes assigned to this bin (6):
Ot_Chr10_g16907, Ot_Chr10_gn30288, Ot_Chr1_gn30969, Ot_Chr2_gn32038, Ot_Chr9_gn39572, Ot_Chr9_gn39725
